UDP-alpha-D-glucuronate biosynthesis in Ancylobacter rudongensis

Class: Nucleotide-sugar biosynthesis. Proteins placed by automatic annotation (unreviewed entries).

Sub-pathway: UDP-alpha-D-glucuronate from UDP-alpha-D-glucose
Step 1 of 1: UDP-glucose 6-dehydrogenase (EC 1.1.1.22). Genes: SAMN05660859_3648 (A0A1G4UDB5)
  UDP-alpha-D-glucose + 2 NAD(+) + H2O = UDP-alpha-D-glucuronate + 2 NADH + 3 H(+) [RHEA:23596]
